Nicotinate and nicotinamide metabolism - Methanonatronarchaeum sp. AMET-Sl
KEGG pathway meae00760
Organism: Methanonatronarchaeum sp. AMET-Sl (Prokaryotes > Archaea > Methanobacteriota > Methanonatronarchaeum)
Genes are placed on KEGG's reference pathway by orthology. The organism may not use every step.
Class: Metabolism > Metabolism of cofactors and vitamins

NAD biosynthesis, aspartate => quinolinate => NAD (module M00115, partly present):
1) L-Aspartate => Iminoaspartate. Reaction R00481 or R07410 or R07407. No gene is listed for this step.
2) Iminoaspartate => Quinolinate. Quinolinate + 2 H2O + Orthophosphate <=> Iminoaspartate + Glycerone phosphate (R04292, EC 2.5.1.72). Catalysed by quinolinate synthase: nadA (QEN48_05920).
3) Quinolinate => Nicotinate D-ribonucleotide. Nicotinate D-ribonucleotide + Diphosphate + CO2 <=> Quinolinate + 5-Phospho-alpha-D-ribose 1-diphosphate (R03348, EC 2.4.2.19). Catalysed by nicotinate-nucleotide pyrophosphorylase (carboxylating): nadC (QEN48_05925).
4) Nicotinate D-ribonucleotide <=> Deamino-NAD+. ATP + Nicotinate D-ribonucleotide <=> Diphosphate + Deamino-NAD+ (R03005, EC 2.7.7.1). Catalysed by nicotinamide-nucleotide adenylyltransferase: QEN48_00600.
5) Deamino-NAD+ => NAD+. ATP + Deamino-NAD+ + Ammonia <=> AMP + Diphosphate + NAD+ (R00189, EC 6.3.1.5). Catalysed by NAD+ synthase: QEN48_07420.

Further reactions:
  Nicotinate D-ribonucleotide <=> Nicotinate. Nicotinate D-ribonucleotide + Diphosphate + ADP + Orthophosphate <=> Nicotinate + 5-Phospho-alpha-D-ribose 1-diphosphate + ATP + H2O + H+ (R01724, EC 6.3.4.21). Catalysed by nicotinate phosphoribosyltransferase: QEN48_02010.
  Nicotinate D-ribonucleotide => Nicotinate D-ribonucleoside. Nicotinate D-ribonucleotide + H2O <=> Nicotinate D-ribonucleoside + Orthophosphate (R03346, EC 3.1.3.5). Catalysed by 5'/3'-nucleotidase: surE (QEN48_01545).
  Nicotinamide D-ribonucleotide <=> NAD+. ATP + Nicotinamide D-ribonucleotide <=> Diphosphate + NAD+ (R00137, EC 2.7.7.1). Catalysed by nicotinamide-nucleotide adenylyltransferase: QEN48_00600.
  NAD+ => NADP+. ATP + NAD+ <=> ADP + NADP+ (R00104, EC 2.7.1.23). Catalysed by NAD+ kinase: QEN48_07670.
  Nicotinamide D-ribonucleotide => Nicotinamide-beta-riboside. Nicotinamide D-ribonucleotide + H2O <=> Nicotinamide-beta-riboside + Orthophosphate (R02323, EC 3.1.3.5). Catalysed by 5'/3'-nucleotidase: surE.
